phaeogem Hapterophycus canaliculatus MALE: cardiolipin biosynthesis I
Organism: Hapterophycus canaliculatus
3 reactions and 6 genes.

1. 3-phosphatidyl-1'-glycerol-3'-phosphate synthase
   a CDP-diacylglycerol + sn-glycerol 3-phosphate → CMP + a phosphatidylglycerophosphate + H+  (cytosol)
   Genes: H_canaliculatus_M_contigs11427_3_1

2. PGP phosphatase
   a phosphatidylglycerophosphate + H2O → a phosphatidylglycerol + phosphate  (cytosol)
   Genes: (H_canaliculatus_M_contigs10443_1_1) or (H_canaliculatus_M_contigs16058_1_1) or (H_canaliculatus_M_contigs2162_3_1)

3. CARDIOLIPSYN-RXN
   2 a phosphatidylglycerol → a cardiolipin + glycerol  (cytosol)
   Genes: (H_canaliculatus_M_contigs36740_1_1) or (H_canaliculatus_M_contigs1154_3_1)

Genes: H_canaliculatus_M_contigs36740_1_1, H_canaliculatus_M_contigs1154_3_1, H_canaliculatus_M_contigs10443_1_1, H_canaliculatus_M_contigs16058_1_1, H_canaliculatus_M_contigs2162_3_1, H_canaliculatus_M_contigs11427_3_1